A KEGG organism pathway
Organism: Campylobacter devanensis (Prokaryotes > Bacteria > Campylobacterota > Campylobacter)
Derived from the reference map by orthology, which does not show that the pathway is active here.

Reaction sequence 1
Step 1: Nitrate => Nitrite. Nitrite + Acceptor + H2O <=> Nitrate + Reduced acceptor (R00798, EC 1.7.99.-). Catalysed by nitrate reductase (cytochrome): napA (CIGN_0700); nitrate reductase (cytochrome), electron transfer subunit: napB (CIGN_0703). Alternatively: 2 Ferrocytochrome + Nitrate <=> 2 Ferricytochrome + Nitrite + H2O (R03071, EC 1.9.6.1). Catalysed by nitrate reductase (cytochrome): napA.
Step 2: Nitrite => Ammonia. Ammonia + 2 H2O + 6 Ferricytochrome c <=> Nitrite + 6 Ferrocytochrome c + 6 H+ (R05712, EC 1.7.2.2). Catalysed by nitrite reductase (cytochrome c-552): nrfA (CIGN_0183); cytochrome c nitrite reductase small subunit: nrfH (CIGN_0182).

Further reactions
- Nitrous oxide => Nitrogen. Nitrogen + 2 Ferricytochrome c + H2O <=> Nitrous oxide + 2 Ferrocytochrome c + 2 H+ (R02804, EC 1.7.2.4). Catalysed by nitrous-oxide reductase: nosZ (CIGN_1321).
- Ammonia => L-Glutamine. ATP + L-Glutamate + Ammonia <=> ADP + Orthophosphate + L-Glutamine (R00253, EC 6.3.1.2). Catalysed by glutamine synthetase: glnA (CIGN_0814).
- L-Glutamate <=> Ammonia. L-Glutamate + NADP+ + H2O <=> 2-Oxoglutarate + Ammonia + NADPH + H+ (R00248, EC 1.4.1.4). Catalysed by glutamate dehydrogenase (NADP+): gdhA (CIGN_0275).
- CO2 => HCO3-. HCO3- + H+ <=> CO2 + H2O (R10092, EC 4.2.1.1). Catalysed by carbonic anhydrase: canB (CIGN_0264); carbonic anhydrase: cah (CIGN_0076).
- Hydroxylamine => Ammonia. Ammonia + NAD+ + H2O <=> Hydroxylamine + NADH + H+ (R00143, EC 1.7.99.1). Catalysed by hydroxylamine reductase: CIGN_1558.
- 2-Nitropropane => Nitrite. Ethylnitronate + Oxygen + Reduced FMN <=> Acetaldehyde + Nitrite + FMN + H2O (R00025, EC 1.13.12.16). Catalysed by nitronate monooxygenase: npd (CIGN_0602).
- Nitrile => Ammonia. Nitrile + 2 H2O <=> Carboxylate + Ammonia (R00540, EC 3.5.5.1). Catalysed by nitrilase: CIGN_1068.

The pathway described above: Nitrogen metabolism - Campylobacter devanensis
KEGG pathway cdev00910
Class: Metabolism > Energy metabolism

Modules complete in this genome
- Dissimilatory nitrate reduction, nitrate => ammonia (M00530)
